Disease: Idiopathic Basal Ganglia Calcification 10
Species: Mus musculus
Database: Rat Genome Database disease ontology annotations
Description: This disease is a progressive neurologic disorder characterized by motor dysfunction, speech impairment, and impaired cognition. It is caused by homozygous or compound heterozygous mutation in the mitochondrial cytidine monophosphate (UMP-CMP) kinase-2 gene (CMPK2) on chromosome 2p25.
Identifier: DOID:9009265
Synonyms: Basal ganglia calcification, idiopathic, 10, autosomal recessive; IBGC10
Parent terms: is a basal ganglia calcification
Evidence codes: ISO sequence orthology

Genes annotated directly (1):
- Cmpk2 (cytidine/uridine monophosphate kinase 2): ISO from OMIM; ISO from ClinVar PMID:25741868
